RNA processing > RNA 3'-end processing > mRNA polyadenylation > Cleavage and Polyadenylation Specificity Factor (CPSF) complex > component CPSF30/Yth1
Beta vulgaris, MapMan bin assignment (PLAZA 5.0)

Identifier: 16.3.1.2.5
Parent bin: RNA processing > RNA 3'-end processing > mRNA polyadenylation > Cleavage and Polyadenylation Specificity Factor (CPSF) complex

Genes assigned to this bin (1):
- EL10Ac8g19577
